Organism: Prasinoderma coloniale
Source: MapMan bin assignment (PLAZA 5.0)

Genes assigned to this bin (1):
- PRCOL_00000723

MapMan bin: Carbohydrate metabolism > mannose metabolism > phosphomannomutase
Identifier: 3.6.2
Parent bin: Carbohydrate metabolism > mannose metabolism
